Organism: Oryza glaberrima. PlantSEED functional roles with their genes and reactions; genes were assigned by protein similarity to curated Arabidopsis enzymes.

NADH dehydrogenase [ubiquinone] (EC 1.6.5.3) mitochondrial-encoded chain 4, ND4
  genes: ORGLA06G0290900, ORGLA12G0189500
  NADH [inside] + 5 H+ [inside] + Ubiquinone-8 [inside] => NAD [inside] + 4 H+ [outside] + Ubiquinol-8 [inside]
NADH dehydrogenase [ubiquinone] 1 alpha subcomplex subunit 1
  genes: ORGLA05G0179000
  NADH [inside] + 5 H+ [inside] + Ubiquinone-8 [inside] => NAD [inside] + 4 H+ [outside] + Ubiquinol-8 [inside]
NADH dehydrogenase [ubiquinone] 1 alpha subcomplex subunit 12
  genes: LOC127752530 (ORGLA10G0149700)
  NADH [inside] + 5 H+ [inside] + Ubiquinone-8 [inside] => NAD [inside] + 4 H+ [outside] + Ubiquinol-8 [inside]
NADH dehydrogenase [ubiquinone] 1 alpha subcomplex subunit 13
  genes: ORGLA03G0065000
  NADH [inside] + 5 H+ [inside] + Ubiquinone-8 [inside] => NAD [inside] + 4 H+ [outside] + Ubiquinol-8 [inside]
NADH dehydrogenase [ubiquinone] 1 alpha subcomplex subunit 2
  genes: LOC127771239 (ORGLA04G0054000)
  NADH [inside] + 5 H+ [inside] + Ubiquinone-8 [inside] => NAD [inside] + 4 H+ [outside] + Ubiquinol-8 [inside]
NADH dehydrogenase [ubiquinone] 1 alpha subcomplex subunit 6
  genes: LOC127778412 (ORGLA07G0184800)
  NADH [inside] + 5 H+ [inside] + Ubiquinone-8 [inside] => NAD [inside] + 4 H+ [outside] + Ubiquinol-8 [inside]
NADH dehydrogenase [ubiquinone] 1 alpha subcomplex subunit 8
  genes: LOC127767332 (ORGLA03G0133000)
  NADH [inside] + 5 H+ [inside] + Ubiquinone-8 [inside] => NAD [inside] + 4 H+ [outside] + Ubiquinol-8 [inside]
NADH dehydrogenase [ubiquinone] 1 alpha subcomplex subunit 9
  genes: LOC127764605 (ORGLA02G0325100)
  NADH [inside] + 5 H+ [inside] + Ubiquinone-8 [inside] => NAD [inside] + 4 H+ [outside] + Ubiquinol-8 [inside]
NADH dehydrogenase [ubiquinone] 1 beta subcomplex subunit 10
  genes: LOC127786006 (ORGLA10G0146900)
  NADH [inside] + 5 H+ [inside] + Ubiquinone-8 [inside] => NAD [inside] + 4 H+ [outside] + Ubiquinol-8 [inside]
NADH dehydrogenase [ubiquinone] 1 beta subcomplex subunit 2
  genes: LOC127773273 (ORGLA05G0016400), ORGLA06G0236100
  NADH [inside] + 5 H+ [inside] + Ubiquinone-8 [inside] => NAD [inside] + 4 H+ [outside] + Ubiquinol-8 [inside]
NADH dehydrogenase [ubiquinone] 1 beta subcomplex subunit 7
  genes: LOC127766185 (ORGLA03G0021600)
  NADH [inside] + 5 H+ [inside] + Ubiquinone-8 [inside] => NAD [inside] + 4 H+ [outside] + Ubiquinol-8 [inside]
NADH dehydrogenase [ubiquinone] 1 beta subcomplex subunit 8
  genes: ORGLA10G0130200
  NADH [inside] + 5 H+ [inside] + Ubiquinone-8 [inside] => NAD [inside] + 4 H+ [outside] + Ubiquinol-8 [inside]
NADH dehydrogenase [ubiquinone] 1 beta subcomplex subunit 9
  genes: LOC127776486 (ORGLA06G0230300)
  NADH [inside] + 5 H+ [inside] + Ubiquinone-8 [inside] => NAD [inside] + 4 H+ [outside] + Ubiquinol-8 [inside]
NADH dehydrogenase [ubiquinone] flavoprotein 1 (EC 1.6.5.3) (EC 1.6.99.3)
  genes: LOC127778794 (ORGLA07G0188200)
  NADH [inside] + 5 H+ [inside] + Ubiquinone-8 [inside] => NAD [inside] + 4 H+ [outside] + Ubiquinol-8 [inside]
NADH dehydrogenase [ubiquinone] flavoprotein 2 (EC 1.6.5.3) (EC 1.6.99.3)
  genes: ORGLA05G0194100, ORGLA08G0202800
  NADH [inside] + 5 H+ [inside] + Ubiquinone-8 [inside] => NAD [inside] + 4 H+ [outside] + Ubiquinol-8 [inside]
NADH dehydrogenase [ubiquinone] iron-sulfur protein 4
  genes: LOC127780597 (ORGLA07G0155700)
  NADH [inside] + 5 H+ [inside] + Ubiquinone-8 [inside] => NAD [inside] + 4 H+ [outside] + Ubiquinol-8 [inside]
NADH dehydrogenase [ubiquinone] iron-sulfur protein 5
  genes: LOC127781933 (ORGLA08G0187200)
  NADH [inside] + 5 H+ [inside] + Ubiquinone-8 [inside] => NAD [inside] + 4 H+ [outside] + Ubiquinol-8 [inside]
NADH dehydrogenase [ubiquinone] iron-sulfur protein 6
  genes: LOC127781171 (ORGLA08G0031400)
  NADH [inside] + 5 H+ [inside] + Ubiquinone-8 [inside] => NAD [inside] + 4 H+ [outside] + Ubiquinol-8 [inside]
NADH dehydrogenase [ubiquinone] iron-sulfur protein 7 (EC 1.6.5.3) (EC 1.6.99.3)
  genes: LOC127760737 (ORGLA01G0239400)
  NADH [inside] + 5 H+ [inside] + Ubiquinone-8 [inside] => NAD [inside] + 4 H+ [outside] + Ubiquinol-8 [inside]
NADH dehydrogenase [ubiquinone] iron-sulfur protein 8 (EC 1.6.5.3) (EC 1.6.99.3)
  genes: LOC127767250 (ORGLA03G0328600), ORGLA03G0394200, ORGLA06G0250000, ORGLA06G0259300, ORGLA06G0271600, ORGLA07G0094700, ORGLA08G0208500, ORGLA10G0159900, ORGLA11G0197000
  NADH [inside] + 5 H+ [inside] + Ubiquinone-8 [inside] => NAD [inside] + 4 H+ [outside] + Ubiquinol-8 [inside]

PlantSEED subsystem: Respiratory complex I (mitochondrial).
Class: Energy
MetaCyc pathways covered: aerobic respiration I (cytochrome c); aerobic respiration III (alternative oxidase pathway)